# RNA biosynthesis > transcriptional regulation > GRF-GIF transcription factor complex > component GRF

Organism: Cucumis sativus
Source: MapMan bin assignment (MapMan store resource 536)

Genes assigned to this bin (8):
csav3_1g040860, csav3_2g001180, csav3_2g025930, csav3_2g035970, csav3_3g009530, csav3_3g031320, csav3_3g036970, csav3_6g044330

Identifier: 15.5.50.1
Parent bin: RNA biosynthesis > transcriptional regulation > GRF-GIF transcription factor complex
